One subsystem of AGORA2 Eggerthella lenta MR1n12, a genome-scale metabolic model of Eggerthella lenta MR1n12, version 2.01: 11 reactions and 22 genes.

reaction | equation | compartment | EC | gene rule | PMID
acyl-carrier protein synthase | apoprotein + CoA -> acyl carrier protein + H+ + adenosine 3,5-bismonophosphate(4-) | cytosol | 2.7.8.7 | (Eggerthella_lenta_MR1n12.CDS.1595_CDS or Eggerthella_lenta_MR1n12.CDS.1595) or (Eggerthella_lenta_MR1n12.CDS.847_CDS or Eggerthella_lenta_MR1n12.CDS.847) | -
2 dehydropantoate formaldehyde lyase 3 methyl 2 oxobutanoate forming | 2-Dehydropantoate <-> 3-methyl-2-oxobutanoate + formaldehyde | cytosol | - | Eggerthella_lenta_MR1n12.CDS.1544_CDS or Eggerthella_lenta_MR1n12.CDS.1544 | -
3-methyl-2-oxobutanoate hydroxymethyltransferase | 3-methyl-2-oxobutanoate + H2O + 5,10-Methylenetetrahydrofolate -> 2-Dehydropantoate + 5,6,7,8-Tetrahydrofolate | cytosol | 2.1.2.11 | (Eggerthella_lenta_MR1n12.CDS.2299 or Eggerthella_lenta_MR1n12.CDS.2299_CDS) or (Eggerthella_lenta_MR1n12.CDS.1544 or Eggerthella_lenta_MR1n12.CDS.1544_CDS) | -
2 dehydropantoate 2 reductase | 2-Dehydropantoate + H+ + NADPH <-> NADP+ + (R)-Pantoate | cytosol | 1.1.1.169 | Eggerthella_lenta_MR1n12.CDS.1896 or Eggerthella_lenta_MR1n12.CDS.1896_CDS | -
pantothenate synthase | beta-alanine + ATP + (R)-Pantoate -> AMP + H+ + (R)-Pantothenate + Diphosphate | cytosol | 6.3.2.1 | Eggerthella_lenta_MR1n12.CDS.2300_CDS or Eggerthella_lenta_MR1n12.CDS.2300 | -
Pantothenate Kinase | ATP + (R)-Pantothenate -> D-4-Phosphopantothenate + ADP + H+ | cytosol | 2.7.1.33 | Eggerthella_lenta_MR1n12.CDS.81_CDS or Eggerthella_lenta_MR1n12.CDS.1990_CDS or Eggerthella_lenta_MR1n12.CDS.1990 or Eggerthella_lenta_MR1n12.CDS.81 | -
Phosphopantothenate-Cysteine Ligase | D-4-Phosphopantothenate + ATP + L-cysteine -> N-((R)-4-Phosphopantothenoyl)-L-cysteine + AMP + H+ + Diphosphate | cytosol | 6.3.2.-, 6.3.2.5 | Eggerthella_lenta_MR1n12.CDS.255 or Eggerthella_lenta_MR1n12.CDS.255_CDS | -
Phosphopantothenoylcysteine Decarboxylase | N-((R)-4-Phosphopantothenoyl)-L-cysteine + H+ -> CO2 + Pantetheine 4-phosphate | cytosol | 4.1.1.36 | (Eggerthella_lenta_MR1n12.CDS.255_CDS or Eggerthella_lenta_MR1n12.CDS.255) and (Eggerthella_lenta_MR1n12.CDS.255_CDS or Eggerthella_lenta_MR1n12.CDS.255) | -
Phosphopantetheine Adenylyltransferase (Ec 2.7.7.3) | ATP + H+ + Pantetheine 4-phosphate -> Dephospho-CoA + Diphosphate | cytosol | - | Eggerthella_lenta_MR1n12.CDS.879_CDS or Eggerthella_lenta_MR1n12.CDS.879 | -
Dephospho Coenzyme A Kinase | ATP + Dephospho-CoA -> ADP + CoA + H+ | cytosol | 2.7.1.24 | Eggerthella_lenta_MR1n12.CDS.1281 or Eggerthella_lenta_MR1n12.CDS.1281_CDS | -
(R)-4-Phosphopantothenate:L-Cysteine Ligase Ec:6.3.2.5 | D-4-Phosphopantothenate + CTP + L-cysteine -> N-((R)-4-Phosphopantothenoyl)-L-cysteine + CMP + H+ + Diphosphate | cytosol | 6.3.2.5 | Eggerthella_lenta_MR1n12.CDS.255_CDS or Eggerthella_lenta_MR1n12.CDS.255 | -

Genes: Eggerthella_lenta_MR1n12.CDS.1544_CDS, Eggerthella_lenta_MR1n12.CDS.1544, Eggerthella_lenta_MR1n12.CDS.1595_CDS, Eggerthella_lenta_MR1n12.CDS.1595, Eggerthella_lenta_MR1n12.CDS.847_CDS, Eggerthella_lenta_MR1n12.CDS.847, Eggerthella_lenta_MR1n12.CDS.1281, Eggerthella_lenta_MR1n12.CDS.1281_CDS, Eggerthella_lenta_MR1n12.CDS.1896, Eggerthella_lenta_MR1n12.CDS.1896_CDS, Eggerthella_lenta_MR1n12.CDS.2299, Eggerthella_lenta_MR1n12.CDS.2299_CDS, Eggerthella_lenta_MR1n12.CDS.2300_CDS, Eggerthella_lenta_MR1n12.CDS.2300, Eggerthella_lenta_MR1n12.CDS.81_CDS, Eggerthella_lenta_MR1n12.CDS.1990_CDS, Eggerthella_lenta_MR1n12.CDS.1990, Eggerthella_lenta_MR1n12.CDS.81, Eggerthella_lenta_MR1n12.CDS.255_CDS, Eggerthella_lenta_MR1n12.CDS.255, Eggerthella_lenta_MR1n12.CDS.879_CDS, Eggerthella_lenta_MR1n12.CDS.879

Subsystem: CoA synthesis